Organism: Floricoccus tropicus. Proteins placed by automatic annotation (unreviewed entries).

Sub-pathway: D-ribose 5-phosphate from D-ribulose 5-phosphate (non-oxidative stage)
Step 1 of 1: ribose-5-phosphate isomerase (EC 5.3.1.6). Genes: rpiA (BG261_10775, A0A1E8GNB2)
  aldehydo-D-ribose 5-phosphate = D-ribulose 5-phosphate [RHEA:14657]

Sub-pathway: D-ribulose 5-phosphate from D-glucose 6-phosphate (oxidative stage)
Step 1 of 3: glucose-6-phosphate dehydrogenase (NADP(+)) (EC 1.1.1.49); glucose-6-phosphate dehydrogenase [NAD(P)(+)] (EC 1.1.1.363). Genes: zwf (BG261_08640, A0A1E8GJB3)
  D-glucose 6-phosphate + NADP(+) = 6-phospho-D-glucono-1,5-lactone + NADPH + H(+) [RHEA:15841]
Step 3 of 3: phosphogluconate dehydrogenase (NADP(+)-dependent, decarboxylating) (EC 1.1.1.44). Genes: BG261_03885 (A0A1E8GLW4)
  6-phospho-D-gluconate + NADP(+) = D-ribulose 5-phosphate + CO2 + NADPH [RHEA:10116]

Pathway: pentose phosphate pathway (carbohydrate degradation) in Floricoccus tropicus.
